DTTP biosynthesis in Limosilactobacillus gastricus DSM 16045

Class: Pyrimidine metabolism. Proteins placed by automatic annotation (unreviewed entries).

Member: thymidylate synthase (EC 2.1.1.45). Genes: thyA (FC60_GL001697, A0A0R1VB52)
  dUMP + (6R)-5,10-methylene-5,6,7,8-tetrahydrofolate = 7,8-dihydrofolate + dTMP [RHEA:12104]
